L-arginine biosynthesis in Planctopirus hydrillae

Class: Amino-acid biosynthesis. Proteins placed by automatic annotation (unreviewed entries).

Sub-pathway: N(2)-acetyl-L-ornithine from L-glutamate
Step 1 of 4: amino-acid N-acetyltransferase (EC 2.3.1.1); glutamate N-acetyltransferase (EC 2.3.1.35). Genes: argJ (A6X21_15945, A0A1C3EU36)
  L-glutamate + acetyl-CoA = N-acetyl-L-glutamate + CoA + H(+) [RHEA:24292]
  N(2)-acetyl-L-ornithine + L-glutamate = N-acetyl-L-glutamate + L-ornithine [RHEA:15349]
Step 2 of 4: acetylglutamate kinase (EC 2.7.2.8). Genes: argB (A6X21_17575, A0A1C3ELY2)
  N-acetyl-L-glutamate + ATP = N-acetyl-L-glutamyl 5-phosphate + ADP [RHEA:14629]
Step 3 of 4: N-acetyl-gamma-glutamyl-phosphate reductase (EC 1.2.1.38). Genes: argC (A6X21_16900, A0A1C3EQQ8)
  N-acetyl-L-glutamate 5-semialdehyde + phosphate + NADP(+) = N-acetyl-L-glutamyl 5-phosphate + NADPH + H(+) [RHEA:21588]
Step 4 of 4: acetylornithine transaminase (EC 2.6.1.11). Genes: argD (A6X21_17585, A0A1C3ELS6)
  N(2)-acetyl-L-ornithine + 2-oxoglutarate = N-acetyl-L-glutamate 5-semialdehyde + L-glutamate [RHEA:18049]

Sub-pathway: carbamoyl phosphate from bicarbonate
Step 1 of 1: carbamoyl-phosphate synthase (glutamine-hydrolyzing) (EC 6.3.5.5). Genes: carA (A6X21_21150, A0A1C3EHW3)
  hydrogencarbonate + L-glutamine + 2 ATP + H2O = carbamoyl phosphate + L-glutamate + 2 ADP + phosphate + 2 H(+) [RHEA:18633]
  L-glutamine + H2O = L-glutamate + NH4(+) [RHEA:15889]
Step 1 of 1: carbamoyl-phosphate synthase (glutamine-hydrolyzing) (EC 6.3.5.5); carbamoyl-phosphate synthase (ammonia) (EC 6.3.4.16). Genes: carB (A6X21_04680, A0A1C3EP20)
  hydrogencarbonate + L-glutamine + 2 ATP + H2O = carbamoyl phosphate + L-glutamate + 2 ADP + phosphate + 2 H(+) [RHEA:18633]
  hydrogencarbonate + NH4(+) + 2 ATP = carbamoyl phosphate + 2 ADP + phosphate + 2 H(+) [RHEA:18029]

Sub-pathway: L-arginine from L-ornithine and carbamoyl phosphate
Step 2 of 3: argininosuccinate synthase (EC 6.3.4.5). Genes: argG (A6X21_02495, A0A1C3ES05)
  L-citrulline + L-aspartate + ATP = 2-(N(omega)-L-arginino)succinate + AMP + diphosphate + H(+) [RHEA:10932]
Step 3 of 3: argininosuccinate lyase (EC 4.3.2.1). Genes: argH (A6X21_20735, A0A1C3EHP2)
  2-(N(omega)-L-arginino)succinate = fumarate + L-arginine [RHEA:24020]
